Sulfur metabolism in Moraxella bovoculi 22581
Subsystem of AGORA2 Moraxella bovoculi 22581, a genome-scale metabolic model of Moraxella bovoculi 22581, version 2.01. It holds 3 reactions and 3 genes.
Reactions are grouped by the subsystem they have in other AGORA2 strains.

1. sulfite reductase (NADPH2) (SULR), EC 1.8.2.2
   3 H2O + Hydrogen sulfide + 3 NADP+ <-> 5 H+ + 3 NADPH + Sulfite  (cytoplasm)
   Genes: AAX06_RS05090 and unknown gene

2. Taurine dioxygenase (TAUDO), EC 1.14.11.17
   2-Oxoglutarate + O2 + Taurine -> Aminoacetaldehyde + CO2 + H+ + Sulfite + Succinate  (cytoplasm)
   Genes: AAX06_RS10440

3. Thioredoxin reductase (EC 1.8.1.9) (TRDRr)
   H+ + NADPH + Oxidized thioredoxin <-> NADP+ + Reduced thioredoxin  (cytoplasm)
   Genes: AAX06_RS10030